Organism: Homo sapiens
Evidence: text mining, prediction, high-throughput screens or automatic expansion of pathway diagrams; not curated as such by hand

Text-mined or predicted regulation:
1. CEBPB (CCAAT/enhancer-binding protein beta) induces transcription of [this gene product] [ExTRI; PMID 24440820]
2. HIF1A (Hypoxia-inducible factor 1-alpha) induces transcription of [this gene product] [ExTRI; PMID 18172309]
3. HINFP (Histone H4 transcription factor) induces transcription of [this gene product] [ExTRI; PMID 17163457]
4. JUN (Transcription factor Jun) induces transcription of [this gene product] [ExTRI; PMID 17728180]
5. MYC (Myc proto-oncogene protein) induces transcription of [this gene product] [ExTRI; PMID 11313917]
6. PDX1 (Pancreas/duodenum homeobox protein 1) induces transcription of [this gene product] [ExTRI; PMID 10331405]
7. Transcription factors without a cited paper, each regulates transcription of [this gene product]: CEBPA, CTCF, E2F4, EGR1, ESR1, FOS, FOXA1, GATA3, HNF4A, MITF, SOX2, SPI1, STAT1, TFAP2C [PAZAR, DoRothEA confidence D]; ERG, TGIF2 [ReMap, DoRothEA confidence D]; TAF1 [ENCODE-proximal]

Target: CHKA
Identifier: P35790
Protein name: Choline kinase alpha